Glycogen biosynthesis in Nothoprocta ornata

Class: Glycan biosynthesis. Proteins placed by automatic annotation (unreviewed entries).

Member: glycogen(starch) synthase (EC 2.4.1.11). Genes: Gys2 (NOTORN_R02875, A0A7K7BE91)
  [(1->4)-alpha-D-glucosyl](n) + UDP-alpha-D-glucose = [(1->4)-alpha-D-glucosyl](n+1) + UDP + H(+) [RHEA:18549]
Member: UTP--glucose-1-phosphate uridylyltransferase (EC 2.7.7.9). Genes: Ugp2 (NOTORN_R07280, A0A7K7BCZ6)
  alpha-D-glucose 1-phosphate + UTP + H(+) = UDP-alpha-D-glucose + diphosphate [RHEA:19889]
